Organism: Mariniplasma anaerobium. Proteins placed by automatic annotation (unreviewed entries).

Sub-pathway: UMP from uracil
Step 1 of 1: uracil phosphoribosyltransferase (EC 2.4.2.9). Genes: upp (MPAN_003320, A0A7U9TKF1)
  UMP + diphosphate = 5-phospho-alpha-D-ribose 1-diphosphate + uracil [RHEA:13017]

Sub-pathway: UMP from uridine
Step 1 of 1: uridine/cytidine kinase (EC 2.7.1.48). Genes: udk (MPAN_014110, A0A7U9XWA1)
  cytidine + ATP = CMP + ADP + H(+) [RHEA:24674]
  uridine + ATP = UMP + ADP + H(+) [RHEA:16825]

Pathway: UMP biosynthesis via salvage pathway (pyrimidine metabolism) in Mariniplasma anaerobium.
